Adenosylcobalamin biosynthesis in Ruminococcus flavefaciens 007c

Class: Cofactor biosynthesis. Proteins placed by automatic annotation (unreviewed entries).

Sub-pathway: cob(II)yrinate a,c-diamide from sirohydrochlorin (anaerobic route)
Step 6 of 10: cobalt-precorrin-5B (C(1))-methyltransferase (EC 2.1.1.195). Genes: cbiD (RF007C_01635, W7USR7)
  Co-precorrin-5B + S-adenosyl-L-methionine = Co-precorrin-6A + S-adenosyl-L-homocysteine [RHEA:26285]

Sub-pathway: adenosylcobalamin from cob(II)yrinate a,c-diamide
Step 5 of 7: adenosylcobinamide-phosphate guanylyltransferase (EC 2.7.7.62); adenosylcobinamide kinase (EC 2.7.1.156). Genes: RF007C_01605 (W7UL10)
  adenosylcob(III)inamide phosphate + GTP + H(+) = adenosylcob(III)inamide-GDP + diphosphate [RHEA:22712]
  adenosylcob(III)inamide + ATP = adenosylcob(III)inamide phosphate + ADP + H(+) [RHEA:15769]
  adenosylcob(III)inamide + GTP = adenosylcob(III)inamide phosphate + GDP + H(+) [RHEA:15765]
Step 7 of 7: adenosylcobinamide-GDP ribazoletransferase (EC 2.7.8.26). Genes: cobS (RF007C_01600, W7V0Y8)
  alpha-ribazole + adenosylcob(III)inamide-GDP = adenosylcob(III)alamin + GMP + H(+) [RHEA:16049]
  alpha-ribazole 5'-phosphate + adenosylcob(III)inamide-GDP = adenosylcob(III)alamin 5'-phosphate + GMP + H(+) [RHEA:23560]

Not placed at a step:
Other members. Genes: cbiC (RF007C_01570, W7UGZ1), RF007C_01595 (W7UGZ7), RF007C_01620 (W7UH00), cobD (RF007C_01585, W7USQ5), RF007C_01640 (W7V099), cobQ (RF007C_01575, W7V0Y4)
